Fatty acid biosynthesis in Phanerochaete carnosa HHB-10118-sp

Class: Lipid metabolism. Proteins placed by automatic annotation (unreviewed entries).

Member: very-long-chain (3R)-3-hydroxyacyl-CoA dehydratase (EC 4.2.1.134). Genes: PHACADRAFT_258569 (K5UWZ3)
  a very-long-chain (3R)-3-hydroxyacyl-CoA = a very-long-chain (2E)-enoyl-CoA + H2O [RHEA:45812]
